Pathway: Quorum sensing - Lentilactobacillus hilgardii
KEGG pathway lhil02024
Organism: Lentilactobacillus hilgardii (Prokaryotes > Bacteria > Bacilli > Lentilactobacillus)
The steps and any description are KEGG's general ones. This genome's genes are matched to them by orthology.
Class: Cellular Processes > Cellular community - prokaryotes

Quorum sensing (QS) is a regulatory system that allows bacteria to share information about cell density and adjust gene expression accordingly. All QS bacteria produce and release chemical signal molecules called autoinducers (AIs) that increase in concentration as a function of cell density. The most commonly studied AIs belong to one of the following three categories: acylated homoserine lactones, also referred to as AI-1, used by Gram-negative bacteria; peptide signals, used by Gram-positive bacteria; and AI-2, used by both Gram-negative and Gram-positive bacteria. QS can be divided into at least 4 steps: production of AIs by the bacterial cell; release of AIs, either actively or passively, into the surrounding environment; recognition of AIs by specific receptors; and leading to changes in gene regulation once they exceed a threshold concentration. The processes controlled by QS include virulence, competence, conjugation, antibiotic production, motility, sporulation, and biofilm formation.

Interactions and regulation (reference wiring, genes placed by orthology):
* Oxygen activates sasA_2/sasA_5.
* sasA_2/sasA_5 activates arlR_1 by phosphorylation.
* luxS is linked to R-THMF (relation type not given).

Genes:
* luxS (G8J22_00292): S-ribosylhomocysteine lyase [K07173; EC 4.4.1.21]
* pabB (G8J22_02769): Aminodeoxychorismate synthase component 1 [K01657; EC 4.1.3.27]
* pabA (G8J22_02770): Aminodeoxychorismate/anthranilate synthase component 2 [K01658; EC 4.1.3.27]
* gadC (G8J22_00261): putative glutamate/gamma-aminobutyrate antiporter [K20265]
* G8J22_02161: hypothetical protein [K02055]
* G8J22_02163: hypothetical protein [K02053]
* G8J22_02162: hypothetical protein [K02054]
* btuD_7 (G8J22_02164): Vitamin B12 import ATP-binding protein BtuD [K02052]
* G8J22_00285: Leu/Ile/Val-binding protein [K01999]
* livH (G8J22_00284): High-affinity branched-chain amino acid transport system permease protein LivH [K01997]
* G8J22_00283: hypothetical protein [K01998]
* lptB (G8J22_00282): Lipopolysaccharide export system ATP-binding protein LptB [K01995]
* livF (G8J22_00281): High-affinity branched-chain amino acid transport ATP-binding protein LivF [K01996]
* sasA_2 (G8J22_00935): Adaptive-response sensory-kinase SasA [K14982; EC 2.7.13.3]
* sasA_5 (G8J22_02502): Adaptive-response sensory-kinase SasA [K14982; EC 2.7.13.3]
* arlR_1 (G8J22_00934): Response regulator ArlR [K14983]
* oppA_1 (G8J22_00204): Oligopeptide-binding protein OppA [K15580]
* dppE_1 (G8J22_00532): Dipeptide-binding protein DppE [K15580]
* dppE_2 (G8J22_00560): Dipeptide-binding protein DppE [K15580]
* dppE_3 (G8J22_00591): Dipeptide-binding protein DppE [K15580]
* dppE_4 (G8J22_00596): Dipeptide-binding protein DppE [K15580]
* dppE_5 (G8J22_00735): Dipeptide-binding protein DppE [K15580]
* dppE_6 (G8J22_00855): Dipeptide-binding protein DppE [K15580]
* dppE_7 (G8J22_01659): Dipeptide-binding protein DppE [K15580]
* dppE_8 (G8J22_02107): Dipeptide-binding protein DppE [K15580]
* oppA_2 (G8J22_02108): Periplasmic oligopeptide-binding protein [K15580]
* G8J22_02109: hypothetical protein [K15580]
* oppB (G8J22_02106): Oligopeptide transport system permease protein OppB [K15581]
* oppC (G8J22_02105): Oligopeptide transport system permease protein OppC [K15582]
* oppD_1 (G8J22_02104): Oligopeptide transport ATP-binding protein OppD [K15583]
* oppF_1 (G8J22_02103): Oligopeptide transport ATP-binding protein OppF [K10823]
* G8J22_00120: hypothetical protein [K20344]
* lagD (G8J22_00123): Lactococcin-G-processing and transport ATP-binding protein LagD [K20344]
* G8J22_02609: hypothetical protein [K02035]
* oppA_3 (G8J22_02610): Oligopeptide-binding protein OppA [K02035]
* gsiC (G8J22_02612): Glutathione transport system permease protein GsiC [K02033]
* G8J22_02611: hypothetical protein [K02034]
* oppD_2 (G8J22_02615): Oligopeptide transport ATP-binding protein OppD [K02031]
* oppF_2 (G8J22_02613): Oligopeptide transport ATP-binding protein OppF [K02032]
* lacD (G8J22_02036): Tagatose 1,6-diphosphate aldolase [K01635; EC 4.1.2.40]
* yidC (G8J22_01600): Membrane protein insertase YidC [K03217]
* misCA (G8J22_02781): Membrane protein insertase MisCA [K03217]
* secE (G8J22_01799): Protein translocase subunit SecE [K03073]
* secG (G8J22_01718): putative protein-export membrane protein SecG [K03075]
* secY (G8J22_01997): Protein translocase subunit SecY [K03076]
* G8J22_01207: hypothetical protein [K03210]
* secA (G8J22_01754): Protein translocase subunit SecA [K03070; EC 7.4.2.8]
* ftsY (G8J22_01537): Signal recognition particle receptor FtsY [K03110]
* ffh (G8J22_01535): Signal recognition particle protein [K03106; EC 3.6.5.4]
